MapMan bin: Vesicle trafficking > post-Golgi trafficking > vesicle tethering > RAB-GTPase activities > H-class RAB GTPase
Species: Physcomitrium patens
Database: MapMan bin assignment (PLAZA 5.0)
Identifier: 22.3.4.1.8
Parent bin: Vesicle trafficking > post-Golgi trafficking > vesicle tethering > RAB-GTPase activities

Genes assigned to this bin (6):
LOC112274319 LOC112275356 LOC112278903 LOC112280166 LOC112288301 LOC112293725
